# Neomycin, kanamycin and gentamicin biosynthesis - Bombus fervidus (golden northern bumble bee)
KEGG pathway bfer00524
Organism: Bombus fervidus (golden northern bumble bee)
Projected from a reference pathway through KEGG orthologs, so not all of it need apply to this organism.
Only part of this genome's gene assignments is listed here.
Class: Metabolism > Biosynthesis of other secondary metabolites

Reactions:
  D-Glucose => D-Glucose 6-phosphate. ATP + D-Glucose <=> ADP + D-Glucose 6-phosphate (R00299, EC 2.7.1.1). Catalysed by hexokinase: LOC139990330 (139990330), Hex-a (139991144).
